Organism: Rattus norvegicus (translated from human by orthology)
Evidence: text mining, prediction, high-throughput screens or automatic expansion of pathway diagrams; not curated as such by hand

Text-mined or predicted regulation:
Transcription factors without a cited paper, each regulates transcription of [this gene product]: A0A8I5ZMQ8 [ENCODE-proximal, PAZAR, DoRothEA confidence D]; A6IXY6, A6K7B1, A6KID6, E2f6, Ep300, Hnf4g, Sp1 [ENCODE-distal]; A6JX14, A6KIC0, Hhex, Nfkb2, Nr2f6, Terf1, Tgif2 [ReMap, DoRothEA confidence D]; A6K2T4, Rxra [ENCODE-distal, ReMap, DoRothEA confidence D]; Cebpb [ENCODE-distal, ENCODE-proximal]; E2f4, Esr1, Ets1, Prdm14 [PAZAR, DoRothEA confidence D]; Foxa1, Hnf4a [ENCODE-distal, PAZAR, DoRothEA confidence D]; Mitf [ARACNe-GTEx, PAZAR, DoRothEA confidence D]; Rad21 [ENCODE-proximal]

Target: A6HQG0
Identifier: A6HQG0